Corticosterone Methyl Oxidase I Deficiency (CMO I) (SMP0125801)

Organism: Homo sapiens
Category: Metabolite Pathway / Disease

Summary:
Corticosterone methyloxidase type I (CMO-I) deficiency, also known as 18-hydroxylase deficiency or aldosterone deficiency among other names, is a genetic disorder that is autosomally linked and caused by a defective CYP11B2 gene. This gene encodes the cytochrome P450 11B2 mitochondrial protein, also called aldosterone synthase, which is used to catalyze the conversion of 18-hydroxycorticosterone to aldosterone. This leads to a decrease in the amount of aldosterone present in the cells, which is responsible for an increased amount of salt excreted in the urine, known as salt wasting. In CMO-I deficiency, aldosterone levels are so low that they are undetectable in plasma.

Reactions among these elements:
1. Corticosterone + NADP => 11-Dehydrocorticosterone + NADPH; enzyme: Corticosteroid 11-beta-dehydrogenase isozyme 1 (HSD11B1), Corticosteroid 11-beta-dehydrogenase isozyme 2 (HSD11B2)
2. 11-Dehydrocorticosterone => 21-Hydroxy-5b-pregnane-3,11,20-trione
3. 11b,21-Dihydroxy-3,20-oxo-5b-pregnan-18-al + NADP => Aldosterone + NADPH; enzyme: 3-oxo-5-beta-steroid 4-dehydrogenase (AKR1D1)
4. Corticosterone => 11b,21-Dihydroxy-5b-pregnane-3,20-dione
5. Tetrahydrocorticosterone + NADP <=> 11b,21-Dihydroxy-5b-pregnane-3,20-dione + NADPH; enzyme: Aldo-keto reductase family 1 member C4 (AKR1C4)
6. 20α-Hydroxycholesterol + Oxygen + NADPH + Hydrogen Ion => 17a,20a-Dihydroxycholesterol + Water + NADP; enzyme: Steroid 17-alpha-hydroxylase/17,20 lyase (CYP17A1)
7. Tetrahydrocortisone + NADP <=> 17a,21-Dihydroxy-5b-pregnane-3,11,20-trione + NADPH + Hydrogen Ion; enzyme: Aldo-keto reductase family 1 member C4 (AKR1C4)
8. 17a,21-Dihydroxy-5b-pregnane-3,11,20-trione + NADP <=> Cortisone + NADPH + Hydrogen Ion; enzyme: 3-oxo-5-beta-steroid 4-dehydrogenase (AKR1D1)
9. 17a-Hydroxypregnenolone + NAD => 17-Hydroxyprogesterone + NADH + Hydrogen Ion; enzyme: 3-beta-HSD 1 (HSD3B1)
10. Cortexolone + Hydrogen Ion + NADH <= 17α,21-Dihydroxypregnenolone + NAD; enzyme: 3-beta-HSD 1 (HSD3B1)
11. 17a-Hydroxypregnenolone + Oxygen + NADPH + Hydrogen Ion <=> 17α,21-Dihydroxypregnenolone + Water + NADP; enzyme: Steroid 21-hydroxylase (CYP21A2)
12. 21-Hydroxypregnenolone + NAD => Deoxycorticosterone + NADH + Hydrogen Ion; enzyme: 3-beta-HSD 1 (HSD3B1)
13. 11b,21-Dihydroxy-3,20-oxo-5b-pregnan-18-al + NADPH => 3a,11b,21-Trihydroxy-20-oxo-5b-pregnan-18-al + NADP; enzyme: Aldo-keto reductase family 1 member C4 (AKR1C4)
14. Tetrahydrocorticosterone + NADP => 3a,21-Dihydroxy-5b-pregnane-11,20-dione + NADPH + Hydrogen Ion; enzyme: Corticosteroid 11-beta-dehydrogenase isozyme 1 (HSD11B1)
15. 3a,21-Dihydroxy-5b-pregnane-11,20-dione + NADP => 21-Hydroxy-5b-pregnane-3,11,20-trione + NADPH + Hydrogen Ion; enzyme: Aldo-keto reductase family 1 member C4 (AKR1C4)
16. 3a-Hydroxy-5b-pregnane-20-one + NADP <=> 5a-Pregnane-3,20-dione + NADPH + Hydrogen Ion; enzyme: Aldo-keto reductase family 1 member C4 (AKR1C4)
17. Cholesterol => Pregnenolone; enzyme: Cholesterol side-chain cleavage enzyme, mitochondrial (CYP11A1)
18. Pregnenolone + NAD => Progesterone + NADH + Hydrogen Ion; enzyme: 3-beta-HSD 1 (HSD3B1)
19. Progesterone + NADPH + Hydrogen Ion <=> 5a-Pregnane-3,20-dione + NADP; enzyme: 3-oxo-5-beta-steroid 4-dehydrogenase (AKR1D1)
20. Tetrahydrocortisol + NADP <=> Dihydrocortisol + NADPH + Hydrogen Ion; enzyme: Aldo-keto reductase family 1 member C4 (AKR1C4)
21. Dihydrocortisol + NADP <=> Cortisol + NADPH + Hydrogen Ion; enzyme: 3-oxo-5-beta-steroid 4-dehydrogenase (AKR1D1)
22. Cortisol + NADH + Hydrogen Ion <=> 11b,17a,21-Trihydroxypreg-nenolone + NAD; enzyme: 3 beta-hydroxysteroid dehydrogenase/Delta 5-->4-isomerase type 2 (HSD3B2), 3-beta-HSD 1

Proteins:
Aldo-keto reductase family 1 member C4 (AKR1C4, P17516); 3-oxo-5-beta-steroid 4-dehydrogenase (AKR1D1, P51857); Cytochrome P450 11B2, mitochondrial (CYP11B2, P19099); Cytochrome P450 11B1, mitochondrial (CYP11B1, P15538); Corticosteroid 11-beta-dehydrogenase isozyme 1 (HSD11B1, P28845); Steroid 21-hydroxylase (CYP21A2, P08686); Steroid 21-hydroxylase (CYP21A2, Q96NU8); Steroid 17-alpha-hydroxylase/17,20 lyase (CYP17A1, P05093); Cholesterol side-chain cleavage enzyme, mitochondrial (CYP11A1, P05108); Corticosteroid 11-beta-dehydrogenase isozyme 2 (HSD11B2, P80365); 3 beta-hydroxysteroid dehydrogenase/Delta 5-->4-isomerase type 2 (HSD3B2, P26439)

Genes in the diagram:
HSD3B1

Compounds and other labels in the diagram:
11-Dehydrocorticosterone; 11b,17a,21-Trihydroxypreg-nenolone; 11b,21-Dihydroxy-3,20-oxo-5b-pregnan-18-al; 11b,21-Dihydroxy-5b-pregnane-3,20-dione; 11b-Hydroxyprogesterone; 17-Hydroxyprogesterone; 17a,20a-Dihydroxycholesterol; 17a,21-Dihydroxy-5b-pregnane-3,11,20-trione; 17a-Hydroxypregnenolone; 17α,21-Dihydroxypregnenolone; 18-Hydroxycorticosterone; 20a,22b-Dihydroxycholesterol; 20α-Hydroxycholesterol; 21-Deoxycortisol; 21-Hydroxy-5b-pregnane-3,11,20-trione; 21-Hydroxypregnenolone; 22b-Hydroxycholesterol; 3a,11b,21-Trihydroxy-20-oxo-5b-pregnan-18-al; 3a,21-Dihydroxy-5b-pregnane-11,20-dione; 3a-Hydroxy-5b-pregnane-20-one; 4-Methylpentanal; 5a-Pregnane-3,20-dione; Aldosterone; Cholesterol; Cortexolone; Corticosterone; Cortisol; Cortisone; Deoxycorticosterone; Dihydrocortisol; NAD; NADH; NADP; NADPH; Oxygen; Pregnenolone; Progesterone; Tetrahydrocorticosterone; Tetrahydrocortisol; Tetrahydrocortisone; Water

References:
PMID 7852500, PMID 27125267, PMID 3061784, PMID 13092959, PMID 23770321, PMID 1944596, PMID 29162485, PMID 9226548, PMID 6282849, PMID 8274401, PMID 7650035, PMID 7626489, PMID 20522910, PMID 18407998, PMID 18848863, PMID 1594605, PMID 1346492, PMID 8439335, PMID 7903314, PMID 2022736, PMID 9302260